A KEGG organism pathway
Organism: Haematobacter massiliensis (Prokaryotes > Bacteria > Alphaproteobacteria > Haematobacter)
Projected from a reference pathway through KEGG orthologs, so not all of it need apply to this organism.

Interactions and regulation (reference wiring, genes placed by orthology):
  HmaOT1_10910 [MMAB] activates Cob(II)alamin by binding.
  Cobamide coenzyme activates HmaOT1_05475 [MUT].
  Cobamide coenzyme binds meaB.
  meaB binds HmaOT1_05475 [MUT].

Genes:
  HmaOT1_10910: cob(I)yrinic acid a,c-diamide adenosyltransferase [K00798; EC 2.5.1.17]
  meaB (HmaOT1_06395): methylmalonyl Co-A mutase-associated GTPase MeaB [K07588; EC 3.6.5.-]
  HmaOT1_05475: methylmalonyl-CoA mutase [K01847; EC 5.4.99.2]
  metH (HmaOT1_02235): methionine synthase [K00548; EC 2.1.1.13]

Name of this pathway: Cobalamin transport and metabolism - Haematobacter massiliensis
KEGG pathway hml04980
Class: Organismal Systems > Digestive system
